Organism: Lachnoanaerobaculum umeaense. Proteins placed by automatic annotation (unreviewed entries).

Sub-pathway: XMP from xanthine
Step 1 of 1: xanthine phosphoribosyltransferase (EC 2.4.2.22). Genes: xpt (D4A81_12695, A0A385Q2W9)
  XMP + diphosphate = xanthine + 5-phospho-alpha-D-ribose 1-diphosphate [RHEA:10800]

Pathway: XMP biosynthesis via salvage pathway (purine metabolism) in Lachnoanaerobaculum umeaense.
